# Photosynthesis > photophosphorylation > photosystem II > photosynthetic acclimation > regulatory phosphorylation > phosphatase (PBCP)

Organism: Micromonas commoda
Source: MapMan bin assignment (PLAZA 5.0)

Genes assigned to this bin (1):
- MCO01G722

Identifier: 1.1.1.5.1.4
Parent bin: Photosynthesis > photophosphorylation > photosystem II > photosynthetic acclimation > regulatory phosphorylation
